Pathway: Phenylalanine, tyrosine and tryptophan biosynthesis - Austrofundulus limnaeus (annual killifish)
KEGG pathway alim00400
Organism: Austrofundulus limnaeus (annual killifish) (Eukaryotes > Animals > Fishes > other Teleostei)
The steps and any description are KEGG's general ones. This genome's genes are matched to them by orthology.
Class: Metabolism > Amino acid metabolism

Reactions:
* Phenylpyruvate <=> L-Phenylalanine. L-Phenylalanine + 2-Oxoglutarate <=> Phenylpyruvate + L-Glutamate (R00694, EC 2.6.1.1, 2.6.1.5). Catalysed by tyrosine aminotransferase: tat (106536583); aspartate aminotransferase, cytoplasmic: got1 (106528295); aspartate aminotransferase, mitochondrial: got2 (106532191).
* 3-(4-Hydroxyphenyl)pyruvate <=> L-Tyrosine. L-Tyrosine + 2-Oxoglutarate <=> 3-(4-Hydroxyphenyl)pyruvate + L-Glutamate (R00734, EC 2.6.1.1, 2.6.1.5). Catalysed by tyrosine aminotransferase: tat; aspartate aminotransferase, cytoplasmic: got1; aspartate aminotransferase, mitochondrial: got2.
* L-Phenylalanine => Phenylpyruvate. L-Phenylalanine + H2O + Oxygen <=> Phenylpyruvate + Ammonia + Hydrogen peroxide (R00689, EC 1.4.3.2). Catalysed by L-amino-acid oxidase: 106522793, 106525020, 106525021, 106535079.
* L-Phenylalanine => L-Tyrosine. Tetrahydrobiopterin + L-Phenylalanine + Oxygen <=> Dihydrobiopterin + L-Tyrosine + H2O (R01795, EC 1.14.16.1). Catalysed by phenylalanine-4-hydroxylase: pah (106530260).
* L-Tyrosine => 3-(4-Hydroxyphenyl)pyruvate. L-Tyrosine + H2O + Oxygen <=> 3-(4-Hydroxyphenyl)pyruvate + Ammonia + Hydrogen peroxide (R00729, EC 1.4.3.2). Catalysed by L-amino-acid oxidase: 106522793, 106525020, 106525021, 106535079.
